Urate degradation in Paragemmobacter aquarius

Class: Purine metabolism. Proteins placed by automatic annotation (unreviewed entries).

Other members. Genes: HYN69_00845 (A0A2S0UHM7)
